Transport, Outer Membrane in Bacillus circulans NBRC 13626
Subsystem of EMBL GEMs Bacillus circulans NBRC 13626, a genome-scale metabolic model of Bacillus circulans NBRC 13626. It holds 16 reactions and 2 genes.
The model file names no subsystems; reactions are grouped by the subsystem or pathway that their identifiers have in BiGG, VMH, KEGG or MetaCyc, so a group may be only a fragment of its pathway.

1. 1,4-alpha-D-glucan transport via diffusion (extracellular to periplasm) irreversible, EC 2.4.1.161
   1,4-alpha-D-glucan [extracellular space] → 1,4-alpha-D-glucan [periplasm]

2. Ketogluconate transport via diffusion  extracellular to periplasm
   2-Dehydro-D-gluconate [extracellular space] ⇌ 2-Dehydro-D-gluconate [periplasm]

3. 3-methylbutanoic acid transport via diffusion (extracellular to periplasm)
   3-Methylbutanoic acid [extracellular space] ⇌ 3-Methylbutanoic acid [periplasm]
   Genes: motB [WP_061799894_1]

4. 3OXOADPt LPAREN ex RPAREN
   3-Oxoadipate [extracellular space] ⇌ 3-Oxoadipate [periplasm]

5. Butanol transport via diffusion (extracellular to periplasm)
   Butanol [extracellular space] ⇌ Butanol [periplasm]
   Genes: motB [WP_061799894_1]

6. Benzyl alcohol transport via diffusion (extraorganism to periplasm)
   Benzyl alcohol [periplasm] ⇌ Benzyl alcohol [extracellular space]
   Genes: motB [WP_061799894_1]

7. Benzoate transport via diffusion (extracellular to periplasm)
   Benzoate [extracellular space] ⇌ Benzoate [periplasm]
   Genes: motB [WP_061799894_1]

8. Cromate transport via diffusion (extracellular to periplasm)
   Chromate [extracellular space] ⇌ Chromate [periplasm]
   Genes: motB [WP_061799894_1]

9. Deoxyadenosine transport via diffusion (extracellular to periplasm)
   Deoxyadenosine [extracellular space] ⇌ Deoxyadenosine [periplasm]

10. Deoxycytidine transport via diffusion (extracellular to periplasm)
   Deoxycytidine [extracellular space] ⇌ Deoxycytidine [periplasm]

11. Deoxyuridine transport via diffusion (extracellular to periplasm)
   Deoxyuridine [extracellular space] ⇌ Deoxyuridine [periplasm]

12. Guanine transport via diffusion (extracellular to periplasm)
   Guanine [extracellular space] ⇌ Guanine [periplasm]
   Genes: motB [WP_061799894_1]

13. 4-hydroxyphenylacetate transport via diffusion (extracellular to periplasm)
   4-Hydroxyphenylacetate [extracellular space] ⇌ 4-Hydroxyphenylacetate [periplasm]
   Genes: FOC77_RS03055 [WP_047943345_1]

14. Oxalate:Formate antiporter (extracellular to periplasm)
   Oxalate [extracellular space] ⇌ Oxalate [periplasm]
   Genes: motB [WP_061799894_1]

15. Protoheme transport irreversible out via diffusion (periplasm to extracellular)
   Protoheme [periplasm] → Protoheme [extracellular space]

16. Toluene  outer membrane porin transport
   Toluene [extracellular space] ⇌ Toluene [periplasm]
   Genes: motB [WP_061799894_1]

Genes: motB, FOC77_RS03055